Organism: Rattus norvegicus (translated from human by orthology)
Evidence: text mining, prediction, high-throughput screens or automatic expansion of pathway diagrams; not curated as such by hand

Text-mined or predicted regulation:
Csnk2a2 acts on [this gene product] [NetworKIN; PMID 17570479]
Prkca acts on [this gene product] [NetworKIN; PMID 17570479]
Tp53 (Cellular tumor antigen p53) induces transcription of [this gene product] [ARACNe-GTEx, ExTRI, GEREDB, RegNetwork, TRED, DoRothEA confidence D; PMID 11937624, 14729967, 24265704]
Myc (Myc proto-oncogene protein) represses transcription of [this gene product] [GEREDB; PMID 12746474]
Sp1 (Transcription factor Sp1) induces transcription of [this gene product] [ExTRI; PMID 17904587]
Transcription factors without a cited paper, each regulates transcription of [this gene product]: A0A8I5ZMQ8 [ARACNe-GTEx, PAZAR, DoRothEA confidence D]; A0A8I5ZPH2, Foxp1, Kmt2b, Nfatc1, Smad5, Stat5b, Tcf7 [ReMap, DoRothEA confidence D]; Cebpb [ENCODE-proximal]; E2f4, Esr1, Fos, Foxa1, Gata2, Gata3, Hnf4a, Mitf, Tal1 [PAZAR, DoRothEA confidence D]; Ets1 [JASPAR, PAZAR, DoRothEA confidence C]; Nrf1 [ENCODE-proximal, ReMap, DoRothEA confidence D]

Target: A6KFI3
Identifier: A6KFI3